L-serine biosynthesis in Gaeumannomyces tritici R3-111a-1

Class: Amino-acid biosynthesis. Proteins placed by automatic annotation (unreviewed entries).

Sub-pathway: L-serine from 3-phospho-D-glycerate
Step 1 of 3: phosphoglycerate dehydrogenase (EC 1.1.1.95); 2-oxoglutarate reductase (EC 1.1.1.399). Genes: 20346630 (J3NY17)
  (2R)-3-phosphoglycerate + NAD(+) = 3-phosphooxypyruvate + NADH + H(+) [RHEA:12641]
  (R)-2-hydroxyglutarate + NAD(+) = 2-oxoglutarate + NADH + H(+) [RHEA:49612]
Step 2 of 3: phosphoserine transaminase (EC 2.6.1.52). Genes: 20348324 (J3P2X5)
  O-phospho-L-serine + 2-oxoglutarate = 3-phosphooxypyruvate + L-glutamate [RHEA:14329]
  4-(phosphooxy)-L-threonine + 2-oxoglutarate = (R)-3-hydroxy-2-oxo-4-phosphooxybutanoate + L-glutamate [RHEA:16573]

Not placed at a step:
Other members. Genes: 20348715 (J3P420)
